L-isoleucine biosynthesis in Methanonatronarchaeum thermophilum

Class: Amino-acid biosynthesis. Proteins placed by automatic annotation (unreviewed entries).

Sub-pathway: 2-oxobutanoate from pyruvate
Step 1 of 3: (R)-citramalate synthase (EC 2.3.3.21). Genes: cimA (AMET1_0266, A0A1Y3GBK4)
  pyruvate + acetyl-CoA + H2O = (3R)-citramalate + CoA + H(+) [RHEA:19045]

Sub-pathway: L-isoleucine from 2-oxobutanoate
Step 1 of 4: acetolactate synthase (EC 2.2.1.6). Genes: AMET1_0264 (A0A1Y3GB22), AMET1_0265 (A0A1Y3GB35)
  2 pyruvate + H(+) = (2S)-2-acetolactate + CO2 [RHEA:25249]
Step 2 of 4: ketol-acid reductoisomerase (NADP(+)) (EC 1.1.1.86); ketol-acid reductoisomerase [NAD(P)(+)] (EC 1.1.1.383); ketol-acid reductoisomerase (NAD(+)) (EC 1.1.1.382). Genes: ilvC (AMET1_0263, A0A1Y3GBI6)
  (2R)-2,3-dihydroxy-3-methylbutanoate + NADP(+) = (2S)-2-acetolactate + NADPH + H(+) [RHEA:22068]
  (2R,3R)-2,3-dihydroxy-3-methylpentanoate + NADP(+) = (S)-2-ethyl-2-hydroxy-3-oxobutanoate + NADPH + H(+) [RHEA:13493]
  (2R)-2,3-dihydroxy-3-methylbutanoate + NAD(+) = (2S)-2-acetolactate + NADH + H(+) [RHEA:30627]
Step 3 of 4: dihydroxy-acid dehydratase (EC 4.2.1.9). Genes: ilvD (AMET1_0289, A0A1Y3GEB4)
  (2R,3R)-2,3-dihydroxy-3-methylpentanoate = (S)-3-methyl-2-oxopentanoate + H2O [RHEA:27694]
  (2R)-2,3-dihydroxy-3-methylbutanoate = 3-methyl-2-oxobutanoate + H2O [RHEA:24809]
Step 4 of 4: branched-chain-amino-acid transaminase (EC 2.6.1.42). Genes: ilvE (AMET1_0893, A0A1Y3GCW3)
  L-valine + 2-oxoglutarate = 3-methyl-2-oxobutanoate + L-glutamate [RHEA:24813]
  L-isoleucine + 2-oxoglutarate = (S)-3-methyl-2-oxopentanoate + L-glutamate [RHEA:24801]
  L-leucine + 2-oxoglutarate = 4-methyl-2-oxopentanoate + L-glutamate [RHEA:18321]
